A KEGG organism pathway
Organism: Bombyx mandarina (wild silkworm) (Eukaryotes > Animals > Insects > Lepidoptera)
Genes are placed on KEGG's reference pathway by orthology. The organism may not use every step.

Reaction sequence 1:
Step 1: Carbamoyl phosphate + L-Ornithine => L-Citrulline. Carbamoyl phosphate + L-Ornithine <=> Orthophosphate + L-Citrulline (R01398, EC 2.1.3.3). Catalysed by ornithine carbamoyltransferase: 114241538.
Step 2: L-Citrulline + L-Aspartate => N-(L-Arginino)succinate. ATP + L-Citrulline + L-Aspartate <=> AMP + Diphosphate + N-(L-Arginino)succinate (R01954, EC 6.3.4.5). Catalysed by argininosuccinate synthase: Ass (114245530), LOC114245533 (114245533).
Step 3: N-(L-Arginino)succinate => L-Arginine + Fumarate. N-(L-Arginino)succinate <=> Fumarate + L-Arginine (R01086, EC 4.3.2.1). Catalysed by argininosuccinate lyase: Argl (114251718).

Reaction sequence 2 (genes listed for only part of it):
Step 1: Ammonia => L-Glutamine. ATP + L-Glutamate + Ammonia <=> ADP + Orthophosphate + L-Glutamine (R00253, EC 6.3.1.2). Catalysed by glutamine synthetase: 114245135, 114247410, 114247411.
Step 2: L-Glutamine => Carbamoyl phosphate. 2 ATP + L-Glutamine + HCO3- + H2O <=> 2 ADP + Orthophosphate + L-Glutamate + Carbamoyl phosphate (R00575, EC 6.3.5.5). Catalysed by carbamoyl-phosphate synthase / aspartate carbamoyltransferase / dihydroorotase: rudimentary (114251567).
Step 3: Carbamoyl phosphate => L-Citrulline. Reaction R01398 (114241538), as in step 1 of reaction sequence 1.
Step 4: L-Citrulline => N-(L-Arginino)succinate. Reaction R01954 (Ass, LOC114245533), as in step 2 of reaction sequence 1.
Step 5: N-(L-Arginino)succinate => L-Arginine. Reaction R01086 (Argl), as in step 3 of reaction sequence 1.
Step 6: L-Arginine => CO2 + Ammonia. Reaction R13308. No gene is listed for this step.

Further reactions:
N-Acetylornithine => L-Ornithine. N-Acetylornithine + H2O <=> Acetate + L-Ornithine (R00669, EC 3.5.1.14). Catalysed by aminoacylase: 114246094, 114246984, 114248662, 114253609.
L-Arginine => L-Ornithine + Urea. L-Arginine + H2O <=> L-Ornithine + Urea (R00551, EC 3.5.3.1). Catalysed by arginase: arg (114249404).
L-Glutamate <=> Ammonia. L-Glutamate + NAD+ + H2O <=> 2-Oxoglutarate + Ammonia + NADH + H+ (R00243, EC 1.4.1.3). Catalysed by glutamate dehydrogenase (NAD(P)+): Gdh (114252091), 114253510.
L-Glutamate <=> Ammonia. L-Glutamate + NADP+ + H2O <=> 2-Oxoglutarate + Ammonia + NADPH + H+ (R00248, EC 1.4.1.3). Catalysed by glutamate dehydrogenase (NAD(P)+): Gdh, 114253510.
L-Arginine <=> L-Citrulline. 2 L-Arginine + 4 Oxygen + 3 NADPH + 3 H+ <=> 2 Nitric oxide + 2 L-Citrulline + 3 NADP+ + 4 H2O (R00557, EC 1.14.13.39). Catalysed by nitric-oxide synthase, brain: NOS1 (114243188), Nos (114243206).
L-Glutamine => Ammonia. L-Glutamine + H2O <=> L-Glutamate + Ammonia (R00256, EC 3.5.1.2, 6.3.5.5). Catalysed by glutaminase: GLS (114250931); carbamoyl-phosphate synthase / aspartate carbamoyltransferase / dihydroorotase: rudimentary.
2-Oxoglutarate => L-Glutamate. L-Alanine + 2-Oxoglutarate <=> Pyruvate + L-Glutamate (R00258, EC 2.6.1.2). Catalysed by alanine transaminase: 114239581, 114239582.
2-Oxoglutarate => L-Glutamate. L-Aspartate + 2-Oxoglutarate <=> Oxaloacetate + L-Glutamate (R00355, EC 2.6.1.1). Catalysed by aspartate aminotransferase, cytoplasmic: Got1 (114249957); aspartate aminotransferase, mitochondrial: Got2 (114246052).

Name of this pathway: Arginine biosynthesis - Bombyx mandarina (wild silkworm)
KEGG pathway bman00220
Class: Metabolism > Amino acid metabolism

Modules complete in this genome:
Arginine biosynthesis, ornithine => arginine (M00844)
